Methionine Metabolism in Bartonella henselae str Houston 1
Subsystem of EMBL GEMs Bartonella henselae str Houston 1, a genome-scale metabolic model of Bartonella henselae str Houston 1. It holds 3 reactions and 2 genes.
The model file names no subsystems; reactions are grouped by the subsystem or pathway that their identifiers have in BiGG, VMH, KEGG or MetaCyc, so a group may be only a fragment of its pathway.

1. Adenosylhomocysteinase, EC 3.3.1.1
   S-Adenosyl-L-homocysteine + H2O <-> Adenosine + L-Homocysteine  (cytosol)
   Genes: ahcY [WP_011179998_1]

2. METS, EC 2.1.1.13
   5-Methyltetrahydrofolate + L-Homocysteine -> L-Methionine + 5,6,7,8-Tetrahydrofolate  (cytosol)

3. Methionine adenosyltransferase, EC 2.5.1.6
   ATP + H2O + L-Methionine -> S-Adenosyl-L-methionine + Phosphate + Diphosphate  (cytosol)
   Genes: metK [WP_011180171_1]